Organism: Arcanobacterium haemolyticum DSM 20595, genome GCF_000092365.1 (Actinomycetota); 1 of 1 orthologous groups of one pathway present.

- Eda, 2-keto-3-deoxy-6-phosphogluconate aldolase (COG0800; EC 4.1.2.14): ARCH_RS02240 (WP_013169689.1, 214 aa)
  2-dehydro-3-deoxy-6-phospho-D-gluconate = D-glyceraldehyde 3-phosphate + pyruvate

Pathway or system: Entner-Doudoroff pathway.
